Amino acid metabolism > biosynthesis > glutamate family > histidine > ribose-phosphate diphosphokinase
Tripterygium wilfordii, MapMan bin assignment (PLAZA 5.0)

Identifier: 4.1.1.2.1
Parent bin: Amino acid metabolism > biosynthesis > glutamate family > histidine

Genes assigned to this bin (3):
- TWI18G1153
- TWI59G0020
- TWI59G0839
